Organism: Salvia bowleyana
Source: MapMan bin assignment (PLAZA 5.0)

Genes assigned to this bin (2):
- SalBow2G0541
- SalBow3G0044

MapMan bin: Cellular respiration > glycolysis > methylglyoxal degradation > hydroxy-acyl-glutathione hydrolase (GLX2)
Identifier: 2.1.2.2
Parent bin: Cellular respiration > glycolysis > methylglyoxal degradation
